alpha-Linolenic acid metabolism - Corynebacterium urealyticum DSM 7111
KEGG pathway cua00592
Organism: Corynebacterium urealyticum DSM 7111 (Prokaryotes > Bacteria > Actinomycetota > Corynebacterium)
The steps and any description are KEGG's general ones. This genome's genes are matched to them by orthology.
Class: Metabolism > Lipid metabolism

Reactions:
* OPC8-CoA => trans-2-Enoyl-OPC8-CoA. OPC8-CoA + FAD <=> trans-2-Enoyl-OPC8-CoA + FADH2 (R07888, EC 1.3.3.6). Catalysed by acyl-CoA oxidase: CU7111_1778.
* OPC6-CoA => trans-2-Enoyl-OPC6-CoA. OPC6-CoA + FAD <=> trans-2-Enoyl-OPC6-CoA + FADH2 (R07892, EC 1.3.3.6). Catalysed by acyl-CoA oxidase: CU7111_1778.
* OPC4-CoA => trans-2-Enoyl-OPC4-CoA. OPC4-CoA + FAD <=> trans-2-Enoyl-OPC4-CoA + FADH2 (R07896, EC 1.3.3.6). Catalysed by acyl-CoA oxidase: CU7111_1778.
